L-phenylalanine biosynthesis in Corallococcus sicarius

Class: Amino-acid biosynthesis. Proteins placed by automatic annotation (unreviewed entries).

Sub-pathway: phenylpyruvate from prephenate
Step 1 of 1: prephenate dehydratase (EC 4.2.1.51). Genes: D7X12_19035 (A0A3A8NIX6)
  prephenate + H(+) = 3-phenylpyruvate + CO2 + H2O [RHEA:21648]
Step 1 of 1: prephenate dehydratase (EC 4.2.1.51); chorismate mutase (EC 5.4.99.5). Genes: pheA (D7X12_19030, A0A3A8NNZ7)
  prephenate + H(+) = 3-phenylpyruvate + CO2 + H2O [RHEA:21648]
  chorismate = prephenate [RHEA:13897]
